Reactions with no subsystem in Rhodococcus marinonascens NBRC 14363
Subsystem of EMBL GEMs Rhodococcus marinonascens NBRC 14363, a genome-scale metabolic model of Rhodococcus marinonascens NBRC 14363. It holds 20 reactions and 13 genes.

1. Arsenate reductase (thioredoxin), EC 1.20.4.4
   Arsenate + Reduced thioredoxin => Arsenite + H2O + Oxidized thioredoxin  (cytosol)
   Genes: WP_072687438.1

2. Cystathionine b synthase
   L-Homocysteine + L-Serine => H2O + L Cystathionine  (cytosol)

3. Cystathionine g lyase
   H2O + L Cystathionine => 2-Oxobutanoate + L-Cysteine + Ammonium  (cytosol)
   Genes: WP_072687518.1

4. Cysteine lyase (nadph)
   L-Cysteine + H+ + Nicotinamide adenine dinucleotide phosphate - reduced => L-Alanine + Hydrogen sulfide + Nicotinamide adenine dinucleotide phosphate  (cytosol)
   Genes: WP_072689508.1

5. Biomass reaction
   0.000215957 10-Formyltetrahydrofolate + 0.497466 L-Alanine + 0.000215957 S-Adenosyl-L-methionine + 0.286451 L-Arginine + 0.233442 L-Asparagine + 0.233442 L-Aspartate + 52.4155 ATP + 0.00504062 Calcium + 0.00504062 Chloride + 0.000557809 Coenzyme A + 9.68419e-05 Co2+ + 0.129292 CTP + 0.000686609 Cu2+ + 0.0886878 L-Cysteine + 0.0253397 DATP + 0.0261638 DCTP + 0.0261638 DGTP + 0.0253397 DTTP + 0.000215957 Flavin adenine dinucleotide oxidized + 0.00650293 Fe2+ + 0.00756142 Fe3+ + 0.254849 L-Glutamine + 0.254849 L-Glutamate + 0.59329 Glycine + 0.208303 GTP + 47.0666 H2O + 0.0917461 L-Histidine + 0.281354 L-Isoleucine + 0.189029 Potassium + 0.436303 L-Leucine + 0.332324 L-Lysine + 0.148832 L-Methionine + 0.00840103 Magnesium + 0.000215957 5,10-Methylenetetrahydrofolate + 0.000669178 Mn2+ + 9.68419e-05 Menaquinol 8 + 0.00177318 Nicotinamide adenine dinucleotide + 0.000432883 Nicotinamide adenine dinucleotide phosphate + 0.179414 L-Phenylalanine + 0.214074 L-Proline + 0.000215957 Pyridoxal 5'-phosphate + 0.000215957 Riboflavin + 0.208977 L-Serine + 0.004201 Sulfate + 0.000215957 5,6,7,8-Tetrahydrofolate + 0.000215957 Thiamine diphosphate + 0.245675 L-Threonine + 0.0550478 L-Tryptophan + 0.133541 L-Tyrosine + 0.0968419 Undecaprenyl-diphospho-N-acetylmuramoyl-(N-acetylglucosamine)-L-ala-D-glu-meso-2,6-diaminopimeloyl-D-ala-D-ala + 0.139553 UTP + 0.409798 L-Valine + 0.000330231 Zinc => 52.2462 ADP + 52.2462 H+ + 52.242 Phosphate + 0.749462 Diphosphate  (cytosol)

6. ECHH 0
   H2 + 2 Ferredoxin (oxidized) 2[4Fe-4S] <=> 2 H+ + 2 Ferredoxin (reduced) 2[4Fe-4S]  (cytosol)

7. 3 hydroxyacyl CoA dehydratase  3 hydroxydodecanoyl CoA
   (S)-3-Hydroxydodecanoyl-CoA <=> H2O + Trans Dodec 2 enoyl CoA  (cytosol)
   Genes: WP_072687428.1 or WP_072690880.1

8. NAD(P)H-flavin oxidoreductase, EC 1.5.1.39
   Reduced FMN + Nicotinamide adenine dinucleotide phosphate => FMN + H+ + Nicotinamide adenine dinucleotide phosphate - reduced  (cytosol)
   Genes: WP_072690896.1

9. 3 hydroxyacyl CoA dehydrogenase  acetoacetyl CoA
   Acetoacetyl-CoA + H+ + Nicotinamide adenine dinucleotide - reduced <=> Nicotinamide adenine dinucleotide + S 3 Hydroxybutyryl CoA  (cytosol)
   Genes: WP_072691316.1

10. 3 hydroxyacyl CoA dehydratase  3 hydroxybutanoyl CoA
   S 3 Hydroxybutyryl CoA <=> Crotonoyl-CoA + H2O  (cytosol)
   Genes: WP_072687428.1 or WP_072690880.1

11. Acetohydroxy acid isomeroreductase, EC 1.1.1.86
   (S)-2-Acetolactate + H+ + Nicotinamide adenine dinucleotide phosphate - reduced => (R)-2,3-Dihydroxy-3-methylbutanoate + Nicotinamide adenine dinucleotide phosphate  (cytosol)
   Genes: WP_072687506.1

12. 3-ketoacyl-CoA thiolase, EC 2.3.1.9
   3-Oxohexanoyl-CoA + Coenzyme A => Acetyl-CoA + Butanoyl-CoA  (cytosol)
   Genes: WP_072688935.1 or WP_072690495.1

13. 3-ketoacyl-CoA thiolase, EC 2.3.1.9
   3-Oxooctanoyl-CoA + Coenzyme A => Acetyl-CoA + Hexanoyl-CoA (n-C6:0CoA)  (cytosol)
   Genes: WP_072688935.1 or WP_072690495.1

14. 3-ketoacyl-CoA thiolase, EC 2.3.1.9
   3-Oxodecanoyl-CoA + Coenzyme A => Acetyl-CoA + Octanoyl-CoA (n-C8:0CoA)  (cytosol)
   Genes: WP_072688935.1 or WP_072690495.1

15. 3-ketoacyl-CoA thiolase, EC 2.3.1.9
   3-Oxododecanoyl-CoA + Coenzyme A => Acetyl-CoA + Decanoyl-CoA (n-C10:0CoA)  (cytosol)
   Genes: WP_072688935.1 or WP_072690495.1

16. 3-ketoacyl-CoA thiolase, EC 2.3.1.9
   3-Oxotetradecanoyl-CoA + Coenzyme A => Acetyl-CoA + Dodecanoyl-CoA (n-C12:0CoA)  (cytosol)
   Genes: WP_072688935.1 or WP_072690495.1

17. 3-ketoacyl-CoA thiolase, EC 2.3.1.9
   3-Oxohexadecanoyl-CoA + Coenzyme A => Acetyl-CoA + Tetradecanoyl-CoA (n-C14:0CoA)  (cytosol)
   Genes: WP_072688935.1 or WP_072690495.1

18. Nicotinate phosphoribosyltransferase
   Nicotinate D-ribonucleotide + Diphosphate <=> H+ + Nicotinate + 5-Phospho-alpha-D-ribose 1-diphosphate  (cytosol)
   Genes: WP_072687768.1

19. Phosphoglycerate mutase, EC 5.4.2.12
   3-Phospho-D-glycerate <=> D-Glycerate 2-phosphate  (cytosol)
   Genes: WP_072688349.1

20. PPGKr, EC 3.1.3.9
   D-Glucose 6-phosphate + H2O => D-Glucose + Phosphate  (cytosol)
   Genes: WP_072687701.1

Genes: WP_072687438.1, WP_072689508.1, WP_072687518.1, WP_072687428.1, WP_072690880.1, WP_072690896.1, WP_072691316.1, WP_072687506.1, WP_072688935.1, WP_072690495.1, WP_072687768.1, WP_072688349.1, WP_072687701.1